One subsystem of AGORA2 Paenibacillus lactis 154, a genome-scale metabolic model of Paenibacillus lactis 154, version 2.01: 107 reactions and 34 genes (part 1 of 2).
Reactions are grouped by the subsystem they have in other AGORA2 strains.

1. 3-oxoacyl-[acyl-carrier-protein] synthase (n-C10:0), EC 2.3.1.41
   proton + Malonyl-[acyl-carrier protein] + Octanoyl-ACP (n-C8:0ACP) => 3-Oxodecanoyl-[acyl-carrier protein] + acyl carrier protein + Carbon dioxide  (cytoplasm)
   Genes: ((g.27495.CDS.5236 or g.27495.CDS.3087) and (g.27495.CDS.5745 or g.27495.CDS.3455 or g.27495.CDS.5675)) or g.27495.CDS.816

2. 3-oxoacyl-[acyl-carrier-protein] reductase (n-C10:0), EC 1.1.1.100
   3-Oxodecanoyl-[acyl-carrier protein] + proton + Nicotinamide adenine dinucleotide phosphate - reduced <=> (R)-3-Hydroxydecanoyl-[acyl-carrier protein] + Nicotinamide adenine dinucleotide phosphate  (cytoplasm)
   Genes: g.27495.CDS.1843 or g.27495.CDS.5518 or g.27495.CDS.748 or g.27495.CDS.1582 or g.27495.CDS.2382 or g.27495.CDS.5841 or g.27495.CDS.4368 or g.27495.CDS.837 or g.27495.CDS.1707 or g.27495.CDS.1161 or g.27495.CDS.1058 or g.27495.CDS.3997 or g.27495.CDS.5030 or g.27495.CDS.1534 or g.27495.CDS.1098 or g.27495.CDS.1164 or g.27495.CDS.1724 or g.27495.CDS.3828 or g.27495.CDS.278 or g.27495.CDS.2009 or g.27495.CDS.3548 or g.27495.CDS.5642

3. 10-methyl-undecanoyl-ACPmalonyl-[acyl-carrier-protein] C-acyltransferase (decarboxylating), EC 2.3.1.41
   10-methyl-undecanoyl-ACP + proton + Malonyl-[acyl-carrier protein] => 12-methyl-3-oxo-tridecanoyl-ACP + acyl carrier protein + Carbon dioxide  (cytoplasm)
   Genes: (g.27495.CDS.5675 or g.27495.CDS.3455 or g.27495.CDS.5745) and (g.27495.CDS.5236 or g.27495.CDS.3087)

4. 12-methyl-3-oxo-tridecanoyl-ACPNADP+ oxidoreductase, EC 1.1.1.100
   12-methyl-3-oxo-tridecanoyl-ACP + proton + Nicotinamide adenine dinucleotide phosphate - reduced <=> 12-methyl-3-hydroxy-tridecanoyl-ACP + Nicotinamide adenine dinucleotide phosphate  (cytoplasm)
   Genes: g.27495.CDS.3997 or g.27495.CDS.1161 or g.27495.CDS.1707 or g.27495.CDS.1058 or g.27495.CDS.1534 or g.27495.CDS.5030 or g.27495.CDS.1164 or g.27495.CDS.1098 or g.27495.CDS.1724 or g.27495.CDS.3828 or g.27495.CDS.5642 or g.27495.CDS.2009 or g.27495.CDS.278 or g.27495.CDS.3548 or g.27495.CDS.1843 or g.27495.CDS.5518 or g.27495.CDS.748 or g.27495.CDS.1582 or g.27495.CDS.4368 or g.27495.CDS.5841 or g.27495.CDS.2382 or g.27495.CDS.837

5. 3-oxoacyl-[acyl-carrier-protein] synthase (n-C12:0), EC 2.3.1.41
   Decanoyl-ACP (n-C10:0ACP) + proton + Malonyl-[acyl-carrier protein] => 3-Oxododecanoyl-[acyl-carrier protein] + acyl carrier protein + Carbon dioxide  (cytoplasm)
   Genes: ((g.27495.CDS.3455 or g.27495.CDS.5675 or g.27495.CDS.5745) and (g.27495.CDS.5236 or g.27495.CDS.3087)) or g.27495.CDS.816

6. 3-oxoacyl-[acyl-carrier-protein] reductase (n-C12:0), EC 1.1.1.100
   3-Oxododecanoyl-[acyl-carrier protein] + proton + Nicotinamide adenine dinucleotide phosphate - reduced <=> (R)-3-Hydroxydodecanoyl-[acyl-carrier protein] + Nicotinamide adenine dinucleotide phosphate  (cytoplasm)
   Genes: g.27495.CDS.1582 or g.27495.CDS.5841 or g.27495.CDS.2382 or g.27495.CDS.4368 or g.27495.CDS.837 or g.27495.CDS.1843 or g.27495.CDS.5518 or g.27495.CDS.748 or g.27495.CDS.1098 or g.27495.CDS.1164 or g.27495.CDS.1724 or g.27495.CDS.3828 or g.27495.CDS.2009 or g.27495.CDS.3548 or g.27495.CDS.278 or g.27495.CDS.5642 or g.27495.CDS.1707 or g.27495.CDS.1161 or g.27495.CDS.1058 or g.27495.CDS.3997 or g.27495.CDS.5030 or g.27495.CDS.1534

7. 3-oxoacyl-[acyl-carrier-protein] synthase (n-C12:1), EC 2.3.1.41
   cis-dec-3-enoyl-[acyl-carrier protein] (n-C10:1) + proton + Malonyl-[acyl-carrier protein] => 3-oxo-cis-dodec-5-enoyl-[acyl-carrier protein] + acyl carrier protein + Carbon dioxide  (cytoplasm)

8. 12-methyl-tridecanoyl-ACPmalonyl-[acyl-carrier-protein] C-acyltransferase (decarboxylating), EC 2.3.1.41
   12-methyl-tridecanoyl-ACP + proton + Malonyl-[acyl-carrier protein] => 14-methyl-3-oxo-pentadecanoyl-ACP + acyl carrier protein + Carbon dioxide  (cytoplasm)
   Genes: (g.27495.CDS.3455 or g.27495.CDS.5675 or g.27495.CDS.5745) and (g.27495.CDS.5236 or g.27495.CDS.3087)

9. 14-methyl-3-oxo-pentadecanoyl-ACPNADP+ oxidoreductase, EC 1.1.1.100
   14-methyl-3-oxo-pentadecanoyl-ACP + proton + Nicotinamide adenine dinucleotide phosphate - reduced <=> 14-methyl-3-hydroxy-pentadecanoyl-ACP + Nicotinamide adenine dinucleotide phosphate  (cytoplasm)
   Genes: g.27495.CDS.5642 or g.27495.CDS.2009 or g.27495.CDS.3548 or g.27495.CDS.278 or g.27495.CDS.3828 or g.27495.CDS.1724 or g.27495.CDS.1164 or g.27495.CDS.1098 or g.27495.CDS.5030 or g.27495.CDS.1534 or g.27495.CDS.3997 or g.27495.CDS.1707 or g.27495.CDS.1161 or g.27495.CDS.1058 or g.27495.CDS.837 or g.27495.CDS.4368 or g.27495.CDS.2382 or g.27495.CDS.5841 or g.27495.CDS.1582 or g.27495.CDS.748 or g.27495.CDS.5518 or g.27495.CDS.1843

10. 3-oxoacyl-[acyl-carrier-protein] synthase (n-C14:0), EC 2.3.1.41
   Dodecanoyl-ACP (n-C12:0ACP) + proton + Malonyl-[acyl-carrier protein] => 3-Oxotetradecanoyl-[acyl-carrier protein] + acyl carrier protein + Carbon dioxide  (cytoplasm)
   Genes: ((g.27495.CDS.3087 or g.27495.CDS.5236) and (g.27495.CDS.5745 or g.27495.CDS.5675 or g.27495.CDS.3455)) or g.27495.CDS.816

11. 3-oxoacyl-[acyl-carrier-protein] reductase (n-C14:0), EC 1.1.1.100
   3-Oxotetradecanoyl-[acyl-carrier protein] + proton + Nicotinamide adenine dinucleotide phosphate - reduced <=> (R)-3-Hydroxytetradecanoyl-[acyl-carrier protein] + Nicotinamide adenine dinucleotide phosphate  (cytoplasm)
   Genes: g.27495.CDS.1164 or g.27495.CDS.1098 or g.27495.CDS.1724 or g.27495.CDS.3828 or g.27495.CDS.5642 or g.27495.CDS.3548 or g.27495.CDS.2009 or g.27495.CDS.278 or g.27495.CDS.3997 or g.27495.CDS.1161 or g.27495.CDS.1707 or g.27495.CDS.1058 or g.27495.CDS.5030 or g.27495.CDS.1534 or g.27495.CDS.1582 or g.27495.CDS.4368 or g.27495.CDS.5841 or g.27495.CDS.2382 or g.27495.CDS.837 or g.27495.CDS.1843 or g.27495.CDS.5518 or g.27495.CDS.748

12. 3-oxoacyl-[acyl-carrier-protein] synthase (n-C16:0), EC 2.3.1.41
   proton + Malonyl-[acyl-carrier protein] + Myristoyl-ACP (n-C14:0ACP) => 3-Oxohexadecanoyl-[acyl-carrier protein] + acyl carrier protein + Carbon dioxide  (cytoplasm)
   Genes: ((g.27495.CDS.3087 or g.27495.CDS.5236) and (g.27495.CDS.5745 or g.27495.CDS.5675 or g.27495.CDS.3455)) or g.27495.CDS.816

13. 3-oxoacyl-[acyl-carrier-protein] reductase (n-C16:0), EC 1.1.1.100
   3-Oxohexadecanoyl-[acyl-carrier protein] + proton + Nicotinamide adenine dinucleotide phosphate - reduced <=> R-3-hydroxypalmitoyl-[acyl-carrier protein] + Nicotinamide adenine dinucleotide phosphate  (cytoplasm)
   Genes: g.27495.CDS.1582 or g.27495.CDS.837 or g.27495.CDS.4368 or g.27495.CDS.2382 or g.27495.CDS.5841 or g.27495.CDS.5518 or g.27495.CDS.1843 or g.27495.CDS.748 or g.27495.CDS.1724 or g.27495.CDS.1164 or g.27495.CDS.1098 or g.27495.CDS.5642 or g.27495.CDS.2009 or g.27495.CDS.3548 or g.27495.CDS.278 or g.27495.CDS.3828 or g.27495.CDS.3997 or g.27495.CDS.1161 or g.27495.CDS.1058 or g.27495.CDS.1707 or g.27495.CDS.1534 or g.27495.CDS.5030

14. 3-oxoacyl-[acyl-carrier-protein] synthase (n-C16:1), EC 2.3.1.41
   proton + Malonyl-[acyl-carrier protein] + cis-tetradec-7-enoyl-[acyl-carrier protein] (n-C14:1) => 3-oxo-cis-palm-9-eoyl-[acyl-carrier protein] + acyl carrier protein + Carbon dioxide  (cytoplasm)

15. 3-oxoacyl-[acyl-carrier-protein] synthase (n-C18:0), EC 2.3.1.41
   proton + Malonyl-[acyl-carrier protein] + Palmitoyl-ACP (n-C16:0ACP) => 3-Oxooctadecanoyl-[acyl-carrier protein] + acyl carrier protein + Carbon dioxide  (cytoplasm)
   Genes: (g.27495.CDS.5745 or g.27495.CDS.5675 or g.27495.CDS.3455) and (g.27495.CDS.5236 or g.27495.CDS.3087)

16. 3-oxoacyl-[acyl-carrier-protein] reductase (n-C18:0), EC 1.1.1.100
   3-Oxooctadecanoyl-[acyl-carrier protein] + proton + Nicotinamide adenine dinucleotide phosphate - reduced <=> (R)-3-Hydroxyoctadecanoyl-[acyl-carrier protein] + Nicotinamide adenine dinucleotide phosphate  (cytoplasm)
   Genes: g.27495.CDS.3997 or g.27495.CDS.1707 or g.27495.CDS.1161 or g.27495.CDS.1058 or g.27495.CDS.5030 or g.27495.CDS.1534 or g.27495.CDS.1164 or g.27495.CDS.1098 or g.27495.CDS.1724 or g.27495.CDS.3828 or g.27495.CDS.5642 or g.27495.CDS.278 or g.27495.CDS.2009 or g.27495.CDS.3548 or g.27495.CDS.1843 or g.27495.CDS.5518 or g.27495.CDS.748 or g.27495.CDS.1582 or g.27495.CDS.4368 or g.27495.CDS.5841 or g.27495.CDS.2382 or g.27495.CDS.837

17. 3-oxoacyl-[acyl-carrier-protein] synthase (n-C18:1), EC 2.3.1.41
   proton + cis-hexadec-9-enoyl-[acyl-carrier protein] (n-C16:1) + Malonyl-[acyl-carrier protein] => 3-oxo-cis-vacc-11-enoyl-[acyl-carrier protein] + acyl carrier protein + Carbon dioxide  (cytoplasm)

18. 2-methylpropionyl-ACPmalonyl-[acyl-carrier-protein] C-acyltransferase (decarboxylating), EC 2.3.1.41
   2-methylpropionyl-ACP,isobutyryl-ACP + proton + Malonyl-[acyl-carrier protein] => 4-methyl-3-oxo-pentanoyl-ACP + acyl carrier protein + Carbon dioxide  (cytoplasm)
   Genes: (g.27495.CDS.5675 or g.27495.CDS.3455 or g.27495.CDS.5745) and (g.27495.CDS.5236 or g.27495.CDS.3087)

19. 4-methyl-3-oxo-pentanoyl-ACPNADP+ oxidoreductase, EC 1.1.1.100
   4-methyl-3-oxo-pentanoyl-ACP + proton + Nicotinamide adenine dinucleotide phosphate - reduced <=> 4-methyl-3-hydroxy-pentanoyl-ACP + Nicotinamide adenine dinucleotide phosphate  (cytoplasm)
   Genes: g.27495.CDS.748 or g.27495.CDS.5518 or g.27495.CDS.1843 or g.27495.CDS.837 or g.27495.CDS.5841 or g.27495.CDS.2382 or g.27495.CDS.4368 or g.27495.CDS.1582 or g.27495.CDS.5030 or g.27495.CDS.1534 or g.27495.CDS.1058 or g.27495.CDS.1161 or g.27495.CDS.1707 or g.27495.CDS.3997 or g.27495.CDS.278 or g.27495.CDS.2009 or g.27495.CDS.3548 or g.27495.CDS.5642 or g.27495.CDS.3828 or g.27495.CDS.1724 or g.27495.CDS.1098 or g.27495.CDS.1164

20. 3-methylbutanoyl-ACPmalonyl-[acyl-carrier-protein] C-acyltransferase (decarboxylating), EC 2.3.1.41
   3-methylbutanoyl-ACP,isovaleryl-ACP + proton + Malonyl-[acyl-carrier protein] => 5-methyl-3-oxo-hexanoyl-ACP + acyl carrier protein + Carbon dioxide  (cytoplasm)
   Genes: (g.27495.CDS.5745 or g.27495.CDS.3455 or g.27495.CDS.5675) and (g.27495.CDS.3087 or g.27495.CDS.5236)

21. 5-methyl-3-oxo-hexanoyl-ACPNADP+ oxidoreductase, EC 1.1.1.100
   5-methyl-3-oxo-hexanoyl-ACP + proton + Nicotinamide adenine dinucleotide phosphate - reduced <=> 5-methyl-3-hydroxy-hexanoyl-ACP + Nicotinamide adenine dinucleotide phosphate  (cytoplasm)
   Genes: g.27495.CDS.837 or g.27495.CDS.2382 or g.27495.CDS.5841 or g.27495.CDS.4368 or g.27495.CDS.1582 or g.27495.CDS.748 or g.27495.CDS.5518 or g.27495.CDS.1843 or g.27495.CDS.2009 or g.27495.CDS.278 or g.27495.CDS.3548 or g.27495.CDS.5642 or g.27495.CDS.3828 or g.27495.CDS.1724 or g.27495.CDS.1098 or g.27495.CDS.1164 or g.27495.CDS.5030 or g.27495.CDS.1534 or g.27495.CDS.1058 or g.27495.CDS.1161 or g.27495.CDS.1707 or g.27495.CDS.3997

22. 5-methyl-3-hydroxy-hexanoyl-ACP hydro-lyase, EC 4.2.1.59
   5-methyl-3-hydroxy-hexanoyl-ACP => 5-methyl-trans-hex-2-enoyl-ACP + Water  (cytoplasm)

23. 5-methyl-trans-hex-2-enoyl-ACPNAD+ oxidoreductase (A-specific), EC 1.3.1.9
   5-methyl-trans-hex-2-enoyl-ACP + proton + Nicotinamide adenine dinucleotide - reduced => 5-methyl-hexanoyl-ACP + Nicotinamide adenine dinucleotide  (cytoplasm)

24. 5-methyl-hexanoyl-ACPmalonyl-[acyl-carrier-protein] C-acyltransferase (decarboxylating), EC 2.3.1.41
   5-methyl-hexanoyl-ACP + proton + Malonyl-[acyl-carrier protein] => 7-methyl-3-oxo-octanoyl-ACP + acyl carrier protein + Carbon dioxide  (cytoplasm)
   Genes: (g.27495.CDS.5745 or g.27495.CDS.3455 or g.27495.CDS.5675) and (g.27495.CDS.3087 or g.27495.CDS.5236)

25. 7-methyl-3-oxo-octanoyl-ACPNADP+ oxidoreductase, EC 1.1.1.100
   7-methyl-3-oxo-octanoyl-ACP + proton + Nicotinamide adenine dinucleotide phosphate - reduced <=> 7-methyl-3-hydroxy-octanoyl-ACP + Nicotinamide adenine dinucleotide phosphate  (cytoplasm)
   Genes: g.27495.CDS.1843 or g.27495.CDS.5518 or g.27495.CDS.748 or g.27495.CDS.1582 or g.27495.CDS.4368 or g.27495.CDS.2382 or g.27495.CDS.5841 or g.27495.CDS.837 or g.27495.CDS.3997 or g.27495.CDS.1161 or g.27495.CDS.1707 or g.27495.CDS.1058 or g.27495.CDS.5030 or g.27495.CDS.1534 or g.27495.CDS.1164 or g.27495.CDS.1098 or g.27495.CDS.1724 or g.27495.CDS.3828 or g.27495.CDS.5642 or g.27495.CDS.2009 or g.27495.CDS.3548 or g.27495.CDS.278

26. 7-methyl-3-hydroxy-octanoyl-ACP hydro-lyase, EC 4.2.1.59
   7-methyl-3-hydroxy-octanoyl-ACP => 7-methyl-trans-oct-2-enoyl-ACP + Water  (cytoplasm)

27. 7-methyl-trans-oct-2-enoyl-ACPNAD+ oxidoreductase (A-specific), EC 1.3.1.9
   7-methyl-trans-oct-2-enoyl-ACP + proton + Nicotinamide adenine dinucleotide - reduced => 7-methyl-octanoyl-ACP + Nicotinamide adenine dinucleotide  (cytoplasm)

28. 7-methyl-octanoyl-ACPmalonyl-[acyl-carrier-protein] C-acyltransferase (decarboxylating), EC 2.3.1.41
   7-methyl-octanoyl-ACP + proton + Malonyl-[acyl-carrier protein] => 9-methyl-3-oxo-decanoyl-ACP + acyl carrier protein + Carbon dioxide  (cytoplasm)
   Genes: (g.27495.CDS.5236 or g.27495.CDS.3087) and (g.27495.CDS.5745 or g.27495.CDS.5675 or g.27495.CDS.3455)

29. 9-methyl-3-oxo-decanoyl-ACPNADP+ oxidoreductase, EC 1.1.1.100
   9-methyl-3-oxo-decanoyl-ACP + proton + Nicotinamide adenine dinucleotide phosphate - reduced <=> 9-methyl-3-hydroxy-decanoyl-ACP + Nicotinamide adenine dinucleotide phosphate  (cytoplasm)
   Genes: g.27495.CDS.748 or g.27495.CDS.1843 or g.27495.CDS.5518 or g.27495.CDS.4368 or g.27495.CDS.5841 or g.27495.CDS.2382 or g.27495.CDS.837 or g.27495.CDS.1582 or g.27495.CDS.5030 or g.27495.CDS.1534 or g.27495.CDS.3997 or g.27495.CDS.1707 or g.27495.CDS.1161 or g.27495.CDS.1058 or g.27495.CDS.3828 or g.27495.CDS.5642 or g.27495.CDS.2009 or g.27495.CDS.3548 or g.27495.CDS.278 or g.27495.CDS.1164 or g.27495.CDS.1098 or g.27495.CDS.1724

30. 9-methyl-3-hydroxy-decanoyl-ACP hydro-lyase, EC 4.2.1.59
   9-methyl-3-hydroxy-decanoyl-ACP => 9-methyl-trans-dec-2-enoyl-ACP + Water  (cytoplasm)

31. 9-methyl-trans-dec-2-enoyl-ACPNAD+ oxidoreductase (A-specific), EC 1.3.1.9
   9-methyl-trans-dec-2-enoyl-ACP + proton + Nicotinamide adenine dinucleotide - reduced => 9-methyl-decanoyl-ACP + Nicotinamide adenine dinucleotide  (cytoplasm)

32. 9-methyl-decanoyl-ACPmalonyl-[acyl-carrier-protein] C-acyltransferase (decarboxylating), EC 2.3.1.41
   9-methyl-decanoyl-ACP + proton + Malonyl-[acyl-carrier protein] => 11-methyl-3-oxo-dodecanoyl-ACP + acyl carrier protein + Carbon dioxide  (cytoplasm)
   Genes: (g.27495.CDS.3455 or g.27495.CDS.5675 or g.27495.CDS.5745) and (g.27495.CDS.5236 or g.27495.CDS.3087)

33. 11-methyl-3-oxo-dodecanoyl-ACPNADP+ oxidoreductase, EC 1.1.1.100
   11-methyl-3-oxo-dodecanoyl-ACP + proton + Nicotinamide adenine dinucleotide phosphate - reduced <=> 11-methyl-3-hydroxy-dodecanoyl-ACP + Nicotinamide adenine dinucleotide phosphate  (cytoplasm)
   Genes: g.27495.CDS.1582 or g.27495.CDS.837 or g.27495.CDS.4368 or g.27495.CDS.2382 or g.27495.CDS.5841 or g.27495.CDS.5518 or g.27495.CDS.1843 or g.27495.CDS.748 or g.27495.CDS.1724 or g.27495.CDS.1164 or g.27495.CDS.1098 or g.27495.CDS.5642 or g.27495.CDS.2009 or g.27495.CDS.278 or g.27495.CDS.3548 or g.27495.CDS.3828 or g.27495.CDS.3997 or g.27495.CDS.1161 or g.27495.CDS.1707 or g.27495.CDS.1058 or g.27495.CDS.1534 or g.27495.CDS.5030

34. 11-methyl-3-hydroxy-dodecanoyl-ACP hydro-lyase, EC 4.2.1.59
   11-methyl-3-hydroxy-dodecanoyl-ACP => 11-methyl-trans-dodec-2-enoyl-ACP + Water  (cytoplasm)

35. 11-methyl-trans-dodec-2-enoyl-ACPNAD+ oxidoreductase (A-specific), EC 1.3.1.9
   11-methyl-trans-dodec-2-enoyl-ACP + proton + Nicotinamide adenine dinucleotide - reduced => 11-methyl-dodecanoyl-ACP + Nicotinamide adenine dinucleotide  (cytoplasm)

36. 11-methyl-dodecanoyl-ACPmalonyl-[acyl-carrier-protein] C-acyltransferase (decarboxylating), EC 2.3.1.41
   11-methyl-dodecanoyl-ACP + proton + Malonyl-[acyl-carrier protein] => 13-methyl-3-oxo-tetra-decanoyl-ACP + acyl carrier protein + Carbon dioxide  (cytoplasm)
   Genes: (g.27495.CDS.5236 or g.27495.CDS.3087) and (g.27495.CDS.5745 or g.27495.CDS.5675 or g.27495.CDS.3455)

37. 13-methyl-3-oxo-tetra-decanoyl-ACPNADP+ oxidoreductase, EC 1.1.1.100
   13-methyl-3-oxo-tetra-decanoyl-ACP + proton + Nicotinamide adenine dinucleotide phosphate - reduced <=> 13-methyl-3-hydroxy-tetra-decanoyl-ACP + Nicotinamide adenine dinucleotide phosphate  (cytoplasm)
   Genes: g.27495.CDS.3828 or g.27495.CDS.3548 or g.27495.CDS.2009 or g.27495.CDS.278 or g.27495.CDS.5642 or g.27495.CDS.1098 or g.27495.CDS.1164 or g.27495.CDS.1724 or g.27495.CDS.1534 or g.27495.CDS.5030 or g.27495.CDS.1058 or g.27495.CDS.1161 or g.27495.CDS.1707 or g.27495.CDS.3997 or g.27495.CDS.5841 or g.27495.CDS.2382 or g.27495.CDS.4368 or g.27495.CDS.837 or g.27495.CDS.1582 or g.27495.CDS.748 or g.27495.CDS.1843 or g.27495.CDS.5518

38. 13-methyl-3-hydroxy-tetra-decanoyl-ACP hydro-lyase, EC 4.2.1.59
   13-methyl-3-hydroxy-tetra-decanoyl-ACP => 13-methyl-trans-tetra-dec-2-enoyl-ACP + Water  (cytoplasm)

39. 13-methyl-trans-tetra-dec-2-enoyl-ACPNAD+ oxidoreductase (A-specific), EC 1.3.1.9
   13-methyl-trans-tetra-dec-2-enoyl-ACP + proton + Nicotinamide adenine dinucleotide - reduced => 13-methyl-tetra-decanoyl-ACP + Nicotinamide adenine dinucleotide  (cytoplasm)

40. 13-methyl-tetra-decanoyl-ACPmalonyl-[acyl-carrier-protein] C-acyltransferase (decarboxylating), EC 2.3.1.41
   13-methyl-tetra-decanoyl-ACP + proton + Malonyl-[acyl-carrier protein] => 15-methyl-3-oxo-hexa-decanoyl-ACP + acyl carrier protein + Carbon dioxide  (cytoplasm)
   Genes: (g.27495.CDS.5236 or g.27495.CDS.3087) and (g.27495.CDS.3455 or g.27495.CDS.5675 or g.27495.CDS.5745)

41. 15-methyl-3-oxo-hexa-decanoyl-ACPNADP+ oxidoreductase, EC 1.1.1.100
   15-methyl-3-oxo-hexa-decanoyl-ACP + proton + Nicotinamide adenine dinucleotide phosphate - reduced <=> 15-methyl-3-hydroxy-hexa-decanoyl-ACP + Nicotinamide adenine dinucleotide phosphate  (cytoplasm)
   Genes: g.27495.CDS.1161 or g.27495.CDS.1058 or g.27495.CDS.1707 or g.27495.CDS.3997 or g.27495.CDS.5030 or g.27495.CDS.1534 or g.27495.CDS.1098 or g.27495.CDS.1164 or g.27495.CDS.1724 or g.27495.CDS.3828 or g.27495.CDS.278 or g.27495.CDS.2009 or g.27495.CDS.3548 or g.27495.CDS.5642 or g.27495.CDS.1843 or g.27495.CDS.5518 or g.27495.CDS.748 or g.27495.CDS.1582 or g.27495.CDS.2382 or g.27495.CDS.5841 or g.27495.CDS.4368 or g.27495.CDS.837

42. 15-methyl-3-hydroxy-hexa-decanoyl-ACP hydro-lyase, EC 4.2.1.59
   15-methyl-3-hydroxy-hexa-decanoyl-ACP => 15-methyl-trans-hexa-dec-2-enoyl-ACP + Water  (cytoplasm)

43. 15-methyl-trans-hexa-dec-2-enoyl-ACPNAD+ oxidoreductase (A-specific), EC 1.3.1.9
   15-methyl-trans-hexa-dec-2-enoyl-ACP + proton + Nicotinamide adenine dinucleotide - reduced => 15-methyl-hexa-decanoyl-ACP + Nicotinamide adenine dinucleotide  (cytoplasm)

44. 4-methyl-3-oxo-hexanoyl-ACPmalonyl-[acyl-carrier-protein] C-acyltransferase (decarboxylating), EC 2.3.1.41
   2-methylbutanoyl-ACP,2-methylbutyryl-ACP + proton + Malonyl-[acyl-carrier protein] => 4-methyl-3-oxo-hexanoyl-ACP + acyl carrier protein + Carbon dioxide  (cytoplasm)
   Genes: (g.27495.CDS.3087 or g.27495.CDS.5236) and (g.27495.CDS.5745 or g.27495.CDS.3455 or g.27495.CDS.5675)

45. 4-methyl-3-oxo-hexanoyl-ACPNADP+ oxidoreductase, EC 1.1.1.100
   4-methyl-3-oxo-hexanoyl-ACP + proton + Nicotinamide adenine dinucleotide phosphate - reduced <=> 4-methyl-3-hydroxy-hexanoyl-ACP + Nicotinamide adenine dinucleotide phosphate  (cytoplasm)
   Genes: g.27495.CDS.837 or g.27495.CDS.4368 or g.27495.CDS.2382 or g.27495.CDS.5841 or g.27495.CDS.1582 or g.27495.CDS.748 or g.27495.CDS.5518 or g.27495.CDS.1843 or g.27495.CDS.5642 or g.27495.CDS.2009 or g.27495.CDS.278 or g.27495.CDS.3548 or g.27495.CDS.3828 or g.27495.CDS.1724 or g.27495.CDS.1164 or g.27495.CDS.1098 or g.27495.CDS.5030 or g.27495.CDS.1534 or g.27495.CDS.3997 or g.27495.CDS.1161 or g.27495.CDS.1707 or g.27495.CDS.1058

46. 4-methyl-3-hydroxy-hexanoyl-ACP hydro-lyase, EC 4.2.1.59
   4-methyl-3-hydroxy-hexanoyl-ACP => 4-methyl-trans-hex-2-enoyl-ACP + Water  (cytoplasm)

47. 4-methyl-trans-hex-2-enoyl-ACPNAD+ oxidoreductase (A-specific), EC 1.3.1.9
   4-methyl-trans-hex-2-enoyl-ACP + proton + Nicotinamide adenine dinucleotide - reduced => 4-methyl-hexanoyl-ACP + Nicotinamide adenine dinucleotide  (cytoplasm)

48. 4-methyl-hexanoyl-ACPmalonyl-[acyl-carrier-protein] C-acyltransferase (decarboxylating), EC 2.3.1.41
   4-methyl-hexanoyl-ACP + proton + Malonyl-[acyl-carrier protein] => 6-methyl-3-oxo-octanoyl-ACP + acyl carrier protein + Carbon dioxide  (cytoplasm)
   Genes: (g.27495.CDS.3087 or g.27495.CDS.5236) and (g.27495.CDS.5675 or g.27495.CDS.3455 or g.27495.CDS.5745)

49. 6-methyl-3-oxo-octanoyl-ACPNADP+ oxidoreductase, EC 1.1.1.100
   6-methyl-3-oxo-octanoyl-ACP + proton + Nicotinamide adenine dinucleotide phosphate - reduced <=> 6-methyl-3-hydroxy-octanoyl-ACP + Nicotinamide adenine dinucleotide phosphate  (cytoplasm)
   Genes: g.27495.CDS.1843 or g.27495.CDS.5518 or g.27495.CDS.748 or g.27495.CDS.1582 or g.27495.CDS.2382 or g.27495.CDS.5841 or g.27495.CDS.4368 or g.27495.CDS.837 or g.27495.CDS.1161 or g.27495.CDS.1058 or g.27495.CDS.1707 or g.27495.CDS.3997 or g.27495.CDS.5030 or g.27495.CDS.1534 or g.27495.CDS.1098 or g.27495.CDS.1164 or g.27495.CDS.1724 or g.27495.CDS.3828 or g.27495.CDS.2009 or g.27495.CDS.3548 or g.27495.CDS.278 or g.27495.CDS.5642

Subsystem: Fatty acid synthesis